Organism: Franzmannia pantelleriensis. Proteins placed by automatic annotation (unreviewed entries).

Sub-pathway: L-homocysteine from S-adenosyl-L-homocysteine
Step 1 of 1: adenosylhomocysteinase (EC 3.13.2.1). Genes: ahcY (SAMN05192555_12030, A0A1G9WA94)
  S-adenosyl-L-homocysteine + H2O = L-homocysteine + adenosine [RHEA:21708]

Pathway: L-homocysteine biosynthesis (amino-acid biosynthesis) in Franzmannia pantelleriensis.
